Pathway: Homologous recombination - Cupriavidus taiwanensis
KEGG pathway cti03440
Organism: Cupriavidus taiwanensis (Prokaryotes > Bacteria > Betaproteobacteria > Cupriavidus)
Derived from the reference map by orthology, which does not show that the pathway is active here.
Class: Genetic Information Processing > Replication and repair

Homologous recombination (HR) is essential for the accurate repair of DNA double-strand breaks (DSBs), potentially lethal lesions. HR takes place in the late S-G2 phase of the cell cycle and involves the generation of a single-stranded region of DNA, followed by strand invasion, formation of a Holliday junction, DNA synthesis using the intact strand as a template, branch migration and resolution. It is investigated that RecA/Rad51 family proteins play a central role. The breast cancer susceptibility protein Brca2 and the RecQ helicase BLM (Bloom syndrome mutated) are tumor suppressors that maintain genome integrity, at least in part, through HR.

[Genes]
recJ (RALTA_A1151): ssDNA exonuclease, 5'--> 3'-specific, Mg-dependent [K07462; EC 3.1.-.-]
ssb1 (RALTA_A0346): ssDNA-binding protein, controls activity of RecBCD nuclease [K03111]
ssb2 (pRALTA_0188): Single-stranded DNA-binding protein [K03111]
recO (RALTA_A2054): DNA repair protein [K03584]
recR (RALTA_A1933): Recombination protein recR [K06187]
recA (RALTA_A0499): DNA strand exchange and recombination protein with protease and nuclease activity [K03553]
polA (RALTA_A2244): DNA polymerase A; 5'->3' exonuclease; 3'->5' polymerase; 3'->5' exonuclease [K02335; EC 2.7.7.7]
ruvA (RALTA_A0454): subunit A of RuvABC Holliday junction resolvasome, regulatory subunit [K03550]
ruvB (RALTA_A0453): ATP-dependent DNA helicase, subunit B of RuvABC Holliday junction resolvasome [K03551; EC 5.6.2.4]
ruvC (RALTA_A0456): endodeoxyribonuclease, subunit C of RuvABC Holliday junction resolvasome [K01159; EC 3.1.21.10]
recG (RALTA_A2586): ATP-dependent DNA helicase [K03655; EC 5.6.2.4]
conserved hypothetical protein (pRALTA_0109): putative DNA interacting protein (helicase/transcriptional regulator) [K03655; EC 5.6.2.4]
dnaE1 (RALTA_A0811): DNA polymerase III, alpha subunit [K02337; EC 2.7.7.7]
dnaN (RALTA_A0002): DNA polymerase III, beta-subunit [K02338; EC 2.7.7.7]
dnaX (RALTA_A1935): DNA POLYMERASE III (SUBUNITS TAU AND GAMMA) [K02343; EC 2.7.7.7]
holA (RALTA_A2613): DNA polymerase III, delta subunit [K02340; EC 2.7.7.7]
holB (RALTA_A1496): DNA POLYMERASE III, DELTA' SUBUNIT [K02341; EC 2.7.7.7]
dnaQ (RALTA_A1998): DNA polymerase III epsilon subunit [K02342; EC 2.7.7.7]
RALTA_B0605: DNA polymerase III, epsilon subunit + GIY-YIG endonuclease (modular protein) [K02342; EC 2.7.7.7]
RALTA_A1962: putative membrane linked exonuclease [K02342; EC 2.7.7.7]
holC (RALTA_A2463): DNA POLYMERASE III, CHI SUBUNIT [K02339; EC 2.7.7.7]
priA (RALTA_A3087): primosomal protein N' (factor Y), ATP-dependent DNA helicase [K04066; EC 5.6.2.4]
RALTA_A1822: conserved hypothetical protein [K02686]
